L-histidine biosynthesis in Petrotoga halophila DSM 16923

Class: Amino-acid biosynthesis. Proteins placed by automatic annotation (unreviewed entries).

Sub-pathway: L-histidine from 5-phospho-alpha-D-ribose 1-diphosphate
Step 1 of 9: ATP phosphoribosyltransferase (EC 2.4.2.17). Genes: hisG (AA81_06950, A0A2S5EH71), hisG (AA81_06640, A0A2S5EHF7)
  1-(5-phospho-beta-D-ribosyl)-ATP + diphosphate = 5-phospho-alpha-D-ribose 1-diphosphate + ATP [RHEA:18473]
Step 3 of 9: phosphoribosyl-AMP cyclohydrolase (EC 3.5.4.19); phosphoribosyl-ATP diphosphatase (EC 3.6.1.31). Genes: hisI (AA81_06980, A0A2S5EH79), hisI (AA81_06670, A0A2S5EHV1)
  1-(5-phospho-beta-D-ribosyl)-5'-AMP + H2O = 1-(5-phospho-beta-D-ribosyl)-5-[(5-phospho-beta-D-ribosylamino)methylideneamino]imidazole-4-carboxamide [RHEA:20049]
  1-(5-phospho-beta-D-ribosyl)-ATP + H2O = 1-(5-phospho-beta-D-ribosyl)-5'-AMP + diphosphate + H(+) [RHEA:22828]
Step 4 of 9: 1-(5-phosphoribosyl)-5-[(5-phosphoribosylamino)methylideneamino]imidazole-4-carboxamide isomerase (EC 5.3.1.16). Genes: hisA (AA81_06970, A0A2S5EH84), hisA (AA81_06660, A0A2S5EHM0)
  1-(5-phospho-beta-D-ribosyl)-5-[(5-phospho-beta-D-ribosylamino)methylideneamino]imidazole-4-carboxamide = 5-[(5-phospho-1-deoxy-D-ribulos-1-ylimino)methylamino]-1-(5-phospho-beta-D-ribosyl)imidazole-4-carboxamide [RHEA:15469]
Step 5 of 9: imidazole glycerol-phosphate synthase (EC 4.3.2.10). Genes: hisF (AA81_06975, A0A2S5EH94), hisF (AA81_06665, A0A2S5EHS5)
  5-[(5-phospho-1-deoxy-D-ribulos-1-ylimino)methylamino]-1-(5-phospho-beta-D-ribosyl)imidazole-4-carboxamide + L-glutamine = D-erythro-1-(imidazol-4-yl)glycerol 3-phosphate + 5-amino-1-(5-phospho-beta-D-ribosyl)imidazole-4-carboxamide + L-glutamate + H(+) [RHEA:24793]
Step 5 of 9: imidazole glycerol-phosphate synthase (EC 4.3.2.10); glutaminase (EC 3.5.1.2). Genes: hisH (AA81_06655, A0A2S5EHD3), hisH (AA81_06965, A0A2S5EHN6)
  5-[(5-phospho-1-deoxy-D-ribulos-1-ylimino)methylamino]-1-(5-phospho-beta-D-ribosyl)imidazole-4-carboxamide + L-glutamine = D-erythro-1-(imidazol-4-yl)glycerol 3-phosphate + 5-amino-1-(5-phospho-beta-D-ribosyl)imidazole-4-carboxamide + L-glutamate + H(+) [RHEA:24793]
  L-glutamine + H2O = L-glutamate + NH4(+) [RHEA:15889]
Step 7 of 9: histidinol-phosphate transaminase (EC 2.6.1.9). Genes: hisC (AA81_06985, A0A2S5EH82)
  L-histidinol phosphate + 2-oxoglutarate = 3-(imidazol-4-yl)-2-oxopropyl phosphate + L-glutamate [RHEA:23744]

Not placed at a step:
Other members. Genes: AA81_06960 (A0A2S5EHL9), AA81_06650 (A0A2S5EHN4)
